# Protein modification > phosphorylation

Organism: Zostera marina
Source: MapMan bin assignment (PLAZA 5.0)

Protein modification > phosphorylation > TKL protein kinase superfamily (312):
Zosma01g00520, Zosma01g02240, Zosma01g02390, Zosma01g03020, Zosma01g03350, Zosma01g03360, Zosma01g04630, Zosma01g04670, Zosma01g05540, Zosma01g05790, Zosma01g05850, Zosma01g06200, Zosma01g06990, Zosma01g07410, Zosma01g07800, Zosma01g09160, Zosma01g10210, Zosma01g10250, Zosma01g10900, Zosma01g11410, Zosma01g11710, Zosma01g12300, Zosma01g17430, Zosma01g18430, Zosma01g18520,
Zosma01g18530, Zosma01g18710, Zosma01g18890, Zosma01g19380, Zosma01g19470, Zosma01g20400, Zosma01g20420, Zosma01g20820, Zosma01g22140, Zosma01g22190, Zosma01g22660, Zosma01g24110, Zosma01g25330, Zosma01g25510, Zosma01g29150, Zosma01g29180, Zosma01g30400, Zosma01g31080, Zosma01g31640, Zosma01g32370, Zosma01g32550, Zosma01g32740, Zosma01g32880, Zosma01g34940, Zosma01g34950,
Zosma01g34960, Zosma01g35550, Zosma01g37070, Zosma01g37730, Zosma01g39130, Zosma01g39170, Zosma01g40090, Zosma01g40360, Zosma01g40930, Zosma01g41040, Zosma01g42570, Zosma02g00720, Zosma02g00970, Zosma02g01600, Zosma02g02260, Zosma02g02270, Zosma02g03700, Zosma02g04360, Zosma02g04650, Zosma02g06010, Zosma02g06300, Zosma02g06860, Zosma02g07030, Zosma02g07310, Zosma02g07370,
Zosma02g07440, Zosma02g09450, Zosma02g11100, Zosma02g12350, Zosma02g12380, Zosma02g12600, Zosma02g12720, Zosma02g12870, Zosma02g13420, Zosma02g13440, Zosma02g13460, Zosma02g13520, Zosma02g14270, Zosma02g14980, Zosma02g16830, Zosma02g16840, Zosma02g16850, Zosma02g17080, Zosma02g17190, Zosma02g17360, Zosma02g17430, Zosma02g18110, Zosma02g18710, Zosma02g19680, Zosma02g19760,
Zosma02g20010, Zosma02g20590, Zosma02g21030, Zosma02g21780, Zosma02g22180, Zosma02g24510, Zosma02g25400, Zosma03g00310, Zosma03g00690, Zosma03g00750, Zosma03g01180, Zosma03g01790, Zosma03g01840, Zosma03g02000, Zosma03g02650, Zosma03g03560, Zosma03g03840, Zosma03g06150, Zosma03g06480, Zosma03g06600, Zosma03g06800, Zosma03g07670, Zosma03g08060, Zosma03g08080, Zosma03g08150,
Zosma03g08180, Zosma03g09680, Zosma03g13875, Zosma03g14440, Zosma03g16560, Zosma03g16620, Zosma03g18400, Zosma03g20500, Zosma03g20530, Zosma03g20560, Zosma03g22310, Zosma03g22630, Zosma03g23560, Zosma03g23840, Zosma03g24830, Zosma03g25060, Zosma03g25280, Zosma03g25580, Zosma03g25670, Zosma03g25920, Zosma03g26330, Zosma03g26780, Zosma03g27260, Zosma03g27400, Zosma03g28710,
Zosma03g29270, Zosma03g29390, Zosma03g29400, Zosma03g29840, Zosma03g30560, Zosma03g30580, Zosma03g30800, Zosma03g30810, Zosma03g31490, Zosma03g31780, Zosma03g32520, Zosma03g32560, Zosma03g32610, Zosma03g32670, Zosma03g32690, Zosma03g32940, Zosma03g33250, Zosma03g33550, Zosma03g35770, Zosma03g36280, Zosma03g36400, Zosma03g36740, Zosma04g01550, Zosma04g02530, Zosma04g03570,
Zosma04g03980, Zosma04g04670, Zosma04g04750, Zosma04g06480, Zosma04g06580, Zosma04g08260, Zosma04g08380, Zosma04g09240, Zosma04g11060, Zosma04g11070, Zosma04g11080, Zosma04g12250, Zosma04g14150, Zosma04g14500, Zosma04g15070, Zosma04g17530, Zosma04g18360, Zosma04g19730, Zosma04g20820, Zosma04g20920, Zosma04g21310, Zosma04g21480, Zosma04g21590, Zosma04g21850, Zosma04g22690,
Zosma04g23150, Zosma04g23670, Zosma04g23790, Zosma04g23940, Zosma04g24570, Zosma04g25890, Zosma05g00420, Zosma05g00900, Zosma05g01540, Zosma05g01890, Zosma05g02860, Zosma05g02870, Zosma05g02890, Zosma05g03340, Zosma05g03730, Zosma05g03740, Zosma05g03920, Zosma05g04320, Zosma05g04990, Zosma05g05940, Zosma05g07400, Zosma05g08450, Zosma05g08820, Zosma05g09500, Zosma05g09570,
Zosma05g10370, Zosma05g11050, Zosma05g11770, Zosma05g11800, Zosma05g13120, Zosma05g13230, Zosma05g13270, Zosma05g13590, Zosma05g14380, Zosma05g17630, Zosma05g18770, Zosma05g19260, Zosma05g19480, Zosma05g19560, Zosma05g21180, Zosma05g23590, Zosma05g23820, Zosma05g25160, Zosma05g25330, Zosma05g25880, Zosma05g26180, Zosma05g26660, Zosma05g27400, Zosma05g27940, Zosma05g28450,
Zosma05g28640, Zosma05g28800, Zosma05g28970, Zosma05g29130, Zosma05g29190, Zosma05g29240, Zosma05g30590, Zosma05g30630, Zosma05g30850, Zosma05g31140, Zosma05g31540, Zosma05g31900, Zosma05g32210, Zosma05g32970, Zosma05g34250, Zosma06g00330, Zosma06g00710, Zosma06g01610, Zosma06g02670, Zosma06g02710, Zosma06g02810, Zosma06g02870, Zosma06g02880, Zosma06g03280, Zosma06g03310,
Zosma06g04070, Zosma06g04970, Zosma06g05680, Zosma06g06600, Zosma06g07250, Zosma06g07640, Zosma06g09040, Zosma06g10560, Zosma06g11080, Zosma06g11590, Zosma06g13000, Zosma06g13090, Zosma06g14090, Zosma06g16700, Zosma06g16940, Zosma06g21170, Zosma06g21490, Zosma06g25030, Zosma06g25370, Zosma06g25730, Zosma06g26010, Zosma06g26040, Zosma06g27430, Zosma06g28290, Zosma06g28310,
Zosma06g28540, Zosma06g28740, Zosma06g29160, Zosma06g29290, Zosma06g29810, Zosma06g30010, Zosma1015g00020, Zosma1065g00010, Zosma50g00120, Zosma587g00010, Zosma587g00080, Zosma873g00030

Protein modification > phosphorylation > protein kinase (CDC7) (1):
Zosma01g35870

Protein modification > phosphorylation > protein kinase (Haspin) (1):
- Zosma03g18130

Protein modification > phosphorylation > bifunctional protein kinase and mRNA endoribonuclease (IRE) (1):
- Zosma03g21750

Protein modification > phosphorylation > protein kinase (NAK) (3):
Zosma03g04050 Zosma03g28970 Zosma03g07510

Protein modification > phosphorylation > protein kinase (NEK) (3):
Zosma01g03970, Zosma04g16350, Zosma06g26460

Protein modification > phosphorylation > protein kinase (SCY1) (1):
- Zosma05g06330

Protein modification > phosphorylation > protein kinase (TTK) (1):
Zosma06g16690

Protein modification > phosphorylation > protein kinase (ULK) (3):
Zosma05g27660, Zosma01g41160, Zosma01g20210

Protein modification > phosphorylation > protein kinase (VPS15) (2):
- Zosma01g16780
- Zosma04g25780

Protein modification > phosphorylation > protein kinase (WEE) (1):
Zosma05g03180

Protein modification > phosphorylation > STE protein kinase superfamily (39):
Zosma01g00940, Zosma01g03460, Zosma01g10970, Zosma01g11790, Zosma01g19250, Zosma01g31380, Zosma01g31760, Zosma01g36650, Zosma02g16950, Zosma02g22120, Zosma03g00810, Zosma03g00830, Zosma03g13800, Zosma03g19400, Zosma03g20140, Zosma03g22990, Zosma03g26130, Zosma03g26710, Zosma04g10340, Zosma04g14690, Zosma04g16450, Zosma04g20300, Zosma04g23970, Zosma05g10810, Zosma05g24860,
Zosma05g26380, Zosma05g27090, Zosma05g32200, Zosma05g33330, Zosma05g33340, Zosma06g00660, Zosma06g06030, Zosma06g07030, Zosma06g07080, Zosma06g08250, Zosma06g22620, Zosma06g23130, Zosma490g00080, Zosma490g00180

Protein modification > phosphorylation > protein kinase (TLK) (1):
Zosma06g30440

Protein modification > phosphorylation > atypical protein kinase (RIO) (4):
- Zosma03g20570
- Zosma13g00310
- Zosma03g20540
- Zosma03g20510

Protein modification > phosphorylation > atypical protein kinase (ABC1) (17):
- Zosma01g29220
- Zosma07g04530
- Zosma03g33240
- Zosma01g04700
- Zosma05g08060
- Zosma01g10480
- Zosma05g18540
- Zosma04g15680
- Zosma03g00010
- Zosma03g16010
- Zosma03g19080
- Zosma03g03900
- Zosma06g16450
- Zosma05g00960
- Zosma03g16040
- Zosma01g36550
- Zosma01g34820

Protein modification > phosphorylation > bifunctional cGMP-dependent protein kinase and phosphatase (PKG) (1):
- Zosma05g13440

Protein modification > phosphorylation > protein tyrosine phosphatase (PTP) superfamily (6):
- Zosma01g42420
- Zosma04g24420
- Zosma03g04750
- Zosma04g23920
- Zosma05g29850
- Zosma04g01540

Protein modification > phosphorylation > protein serine/threonine phosphatase superfamily (85):
- Zosma01g16060
- Zosma04g06430
- Zosma06g23640
- Zosma01g33240
- Zosma03g13840
- Zosma05g05100
- Zosma04g07120
- Zosma02g25560
- Zosma02g18050
- Zosma04g20580
- Zosma01g41140
- Zosma02g21130
- Zosma06g11380
- Zosma01g05980
- Zosma04g22800
- Zosma04g21550
- Zosma02g22290
- Zosma01g36660
- Zosma05g31280
- Zosma04g16720
- Zosma06g00630
- Zosma01g25210
- Zosma06g09020
- Zosma02g21670
- Zosma05g30200
- Zosma154g00070
- Zosma05g07410
- Zosma01g05400
- Zosma05g21020
- Zosma03g04020
- Zosma03g14770
- Zosma04g22810
- Zosma06g26550
- Zosma03g26530
- Zosma05g03700
- Zosma02g23620
- Zosma06g24900
- Zosma03g02080
- Zosma04g04700
- Zosma03g29540
- Zosma01g41250
- Zosma05g28040
- Zosma02g13800
- Zosma05g07300
- Zosma05g08050
- Zosma06g23370
- Zosma02g13880
- Zosma01g39160
- Zosma06g16930
- Zosma01g09260
- Zosma05g13740
- Zosma02g21820
- Zosma06g19340
- Zosma04g15400
- Zosma03g25490
- Zosma03g20840
- Zosma05g29410
- Zosma01g15940
- Zosma01g03380
- Zosma01g33140
- Zosma01g06030
- Zosma01g28150
- Zosma03g02740
- Zosma03g12800
- Zosma03g18350
- Zosma03g21390
- Zosma01g02300
- Zosma03g11730
- Zosma06g15960
- Zosma05g12250
- Zosma06g21690
- Zosma01g24910
- Zosma04g23280
- Zosma04g17830
- Zosma06g22190
- Zosma04g02370
- Zosma06g28610
- Zosma03g27860
- Zosma05g14190
- Zosma05g25390
- Zosma02g25420
- Zosma04g09270
- Zosma05g04480
- Zosma04g09260
- Zosma06g14550

Protein modification > phosphorylation > protein aspartate phosphatase superfamily (13):
Zosma01g01800, Zosma01g06510, Zosma01g39800, Zosma02g05410, Zosma02g07450, Zosma02g21580, Zosma03g28450, Zosma03g37060, Zosma05g10030, Zosma06g03410, Zosma06g09810, Zosma06g24950, Zosma06g27640

Protein modification > phosphorylation > protein dual-specifity phosphatase families (7):
- Zosma04g12890
- Zosma02g17550
- Zosma02g22900
- Zosma03g17340
- Zosma04g14920
- Zosma01g27450
- Zosma06g04290

Protein modification > phosphorylation > CMGC protein kinase superfamily (68):
- Zosma03g36500
- Zosma03g17360
- Zosma05g10220
- Zosma02g06000
- Zosma01g41780
- Zosma06g04430
- Zosma03g01510
- Zosma02g25660
- Zosma04g26410
- Zosma02g05890
- Zosma01g12250
- Zosma01g29950
- Zosma01g35390
- Zosma05g25230
- Zosma01g00770
- Zosma05g33520
- Zosma01g32070
- Zosma05g14420
- Zosma06g00540
- Zosma02g15550
- Zosma04g08320
- Zosma04g02520
- Zosma04g06350
- Zosma04g05340
- Zosma02g04120
- Zosma01g01430
- Zosma03g20460
- Zosma01g20110
- Zosma02g24830
- Zosma03g21650
- Zosma04g00640
- Zosma06g12940
- Zosma02g21230
- Zosma05g07210
- Zosma03g03790
- Zosma04g01410
- Zosma06g10270
- Zosma04g05310
- Zosma05g09440
- Zosma06g22360
- Zosma05g19090
- Zosma04g26460
- Zosma03g33560
- Zosma02g02420
- Zosma05g23500
- Zosma01g41910
- Zosma01g26990
- Zosma04g08360
- Zosma02g19820
- Zosma06g03500
- Zosma06g29960
- Zosma01g33880
- Zosma01g31480
- Zosma05g34020
- Zosma01g06500
- Zosma05g19200
- Zosma03g14010
- Zosma03g30590
- Zosma06g19800
- Zosma02g21590
- Zosma04g15830
- Zosma05g07970
- Zosma03g01460
- Zosma05g05860
- Zosma03g34030
- Zosma06g06850
- Zosma06g08390
- Zosma04g26430

Protein modification > phosphorylation > CK protein kinase superfamily (11):
Zosma01g00390 Zosma01g10300 Zosma01g21070 Zosma01g23750 Zosma01g38050 Zosma04g04320 Zosma04g08960 Zosma05g02400 Zosma05g13360 Zosma05g25420 Zosma05g32840

Protein modification > phosphorylation > CAMK protein kinase superfamily (49):
- Zosma01g26440
- Zosma05g27830
- Zosma01g32850
- Zosma05g26930
- Zosma03g14160
- Zosma01g07720
- Zosma03g10680
- Zosma03g16510
- Zosma04g20030
- Zosma03g09730
- Zosma03g17770
- Zosma05g14740
- Zosma03g06400
- Zosma02g22050
- Zosma01g24510
- Zosma01g39010
- Zosma03g02850
- Zosma01g10440
- Zosma04g21400
- Zosma02g22070
- Zosma03g21880
- Zosma05g05770
- Zosma851g00030
- Zosma01g11820
- Zosma01g17590
- Zosma05g11640
- Zosma06g25600
- Zosma04g16670
- Zosma01g42330
- Zosma01g33080
- Zosma03g26200
- Zosma03g06760
- Zosma03g02040
- Zosma03g23610
- Zosma04g18940
- Zosma06g28810
- Zosma02g04930
- Zosma02g20830
- Zosma01g04280
- Zosma06g21820
- Zosma06g16550
- Zosma06g21350
- Zosma06g29410
- Zosma01g32820
- Zosma05g19500
- Zosma03g36420
- Zosma01g42900
- Zosma01g33900
- Zosma06g15970

Protein modification > phosphorylation > AGC protein kinase superfamily (21):
- Zosma01g01270
- Zosma05g07730
- Zosma04g24410
- Zosma04g00010
- Zosma03g07820
- Zosma05g24440
- Zosma02g21400
- Zosma01g42380
- Zosma04g17980
- Zosma03g35590
- Zosma05g05910
- Zosma06g19350
- Zosma04g24400
- Zosma06g14310
- Zosma01g02980
- Zosma01g16930
- Zosma03g37030
- Zosma05g04780
- Zosma03g23660
- Zosma05g07070
- Zosma05g00840

Protein modification > phosphorylation > protein kinase (Aurora) (2):
Zosma01g07440 Zosma06g03230

Protein modification > phosphorylation > protein kinase (BUB) (1):
Zosma04g27030

Protein modification > phosphorylation > protein kinase (BUD32) (1):
Zosma05g13720

Identifier: 18.4
Parent bin: Protein modification
Child terms with annotated genes: Protein modification > phosphorylation > TKL protein kinase superfamily (312); Protein modification > phosphorylation > protein kinase (CDC7) (1); Protein modification > phosphorylation > protein kinase (Haspin) (1); Protein modification > phosphorylation > bifunctional protein kinase and mRNA endoribonuclease (IRE) (1); Protein modification > phosphorylation > protein kinase (NAK) (3); Protein modification > phosphorylation > protein kinase (NEK) (3); Protein modification > phosphorylation > protein kinase (SCY1) (1); Protein modification > phosphorylation > protein kinase (TTK) (1); Protein modification > phosphorylation > protein kinase (ULK) (3); Protein modification > phosphorylation > protein kinase (VPS15) (2); Protein modification > phosphorylation > protein kinase (WEE) (1); Protein modification > phosphorylation > STE protein kinase superfamily (39); Protein modification > phosphorylation > protein kinase (TLK) (1); Protein modification > phosphorylation > atypical protein kinase (RIO) (4); Protein modification > phosphorylation > atypical protein kinase (ABC1) (17); Protein modification > phosphorylation > bifunctional cGMP-dependent protein kinase and phosphatase (PKG) (1); Protein modification > phosphorylation > protein tyrosine phosphatase (PTP) superfamily (6); Protein modification > phosphorylation > protein serine/threonine phosphatase superfamily (85); Protein modification > phosphorylation > protein aspartate phosphatase superfamily (13); Protein modification > phosphorylation > protein dual-specifity phosphatase families (7); Protein modification > phosphorylation > CMGC protein kinase superfamily (68); Protein modification > phosphorylation > CK protein kinase superfamily (11); Protein modification > phosphorylation > CAMK protein kinase superfamily (49); Protein modification > phosphorylation > AGC protein kinase superfamily (21); Protein modification > phosphorylation > protein kinase (Aurora) (2); Protein modification > phosphorylation > protein kinase (BUB) (1); Protein modification > phosphorylation > protein kinase (BUD32) (1)
